Organism: Salmonella enterica subsp. arizonae serovar 62:z4,z23:-. Proteins placed by automatic annotation (unreviewed entries).

Member: D-alanine--D-alanine ligase (EC 6.3.2.4). Genes: ddl (SARI_02546, A9MMS9), ddl (SARI_02871, A9MQC0)
  2 D-alanine + ATP = D-alanyl-D-alanine + ADP + phosphate + H(+) [RHEA:11224]
Member: UDP-N-acetylmuramate dehydrogenase (EC 1.3.1.98). Genes: murB (SARI_03525, A9MHG3)
  UDP-N-acetyl-alpha-D-muramate + NADP(+) = UDP-N-acetyl-3-O-(1-carboxyvinyl)-alpha-D-glucosamine + NADPH + H(+) [RHEA:12248]
Member: glutamate racemase (EC 5.1.1.3). Genes: murI (SARI_03532, A9MHG5)
  L-glutamate = D-glutamate [RHEA:12813]
Member: UDP-N-acetylmuramoyl-L-alanine--D-glutamate ligase (EC 6.3.2.9). Genes: murD (SARI_02875, A9MQC4)
  UDP-N-acetyl-alpha-D-muramoyl-L-alanine + D-glutamate + ATP = UDP-N-acetyl-alpha-D-muramoyl-L-alanyl-D-glutamate + ADP + phosphate + H(+) [RHEA:16429]
Member: UDP-N-acetylmuramoyl-L-alanyl-D-glutamate--2,6-diaminopimelate ligase (EC 6.3.2.13). Genes: murE (SARI_02878, A9MQC7)
  UDP-N-acetyl-alpha-D-muramoyl-L-alanyl-D-glutamate + meso-2,6-diaminopimelate + ATP = UDP-N-acetyl-alpha-D-muramoyl-L-alanyl-gamma-D-glutamyl-meso-2,6-diaminopimelate + ADP + phosphate + H(+) [RHEA:23676]
Member: peptidoglycan glycosyltransferase (EC 2.4.99.28). Genes: SARI_00346 (A9MHK6), mrdB (SARI_02293, A9MKD7), SARI_04122 (A9MMD2), SARI_02807 (A9MPL2), ftsW (SARI_02874, A9MQC3)
  [GlcNAc-(1->4)-Mur2Ac(oyl-L-Ala-gamma-D-Glu-L-Lys-D-Ala-D-Ala)](n)-di-trans,octa-cis-undecaprenyl diphosphate + beta-D-GlcNAc-(1->4)-Mur2Ac(oyl-L-Ala-gamma-D-Glu-L-Lys-D-Ala-D-Ala)-di-trans,octa-cis-undecaprenyl diphosphate = [GlcNAc-(1->4)-Mur2Ac(oyl-L-Ala-gamma-D-Glu-L-Lys-D-Ala-D-Ala)](n+1)-di-trans,octa-cis-undecaprenyl diphosphate + di-trans,octa-cis-undecaprenyl diphosphate + H(+) [RHEA:23708]
Member: UDP-N-acetylmuramoyl-tripeptide--D-alanyl-D-alanine ligase (EC 6.3.2.10). Genes: murF (SARI_02877, A9MQC6)
  D-alanyl-D-alanine + UDP-N-acetyl-alpha-D-muramoyl-L-alanyl-gamma-D-glutamyl-meso-2,6-diaminopimelate + ATP = UDP-N-acetyl-alpha-D-muramoyl-L-alanyl-gamma-D-glutamyl-meso-2,6-diaminopimeloyl-D-alanyl-D-alanine + ADP + phosphate + H(+) [RHEA:28374]
Other members. Genes: SARI_01604 (A9MEP1), SARI_01776 (A9MGA0), murJ (SARI_01827, A9MGZ3), SARI_01965 (A9MHV6), SARI_02067 (A9MIP1), SARI_02087 (A9MIR1), mrdA (SARI_02292, A9MKD6), SARI_02296 (A9MKE0), SARI_00825 (A9MLN1), SARI_00873 (A9MLS9), mrdA (SARI_01038, A9MNC3), ftsI (SARI_01104, A9MNI7), SARI_02698 (A9MNS2), ftsI (SARI_02879, A9MQC8)

Pathway: peptidoglycan biosynthesis (cell wall biogenesis) in Salmonella enterica subsp. arizonae serovar 62:z4,z23:-.
